Glycolysis in Sphingomonas sinipercae

Class: Carbohydrate degradation. Proteins placed by automatic annotation (unreviewed entries).

Sub-pathway: D-glyceraldehyde 3-phosphate and glycerone phosphate from D-glucose
Step 2 of 4: glucose-6-phosphate isomerase (EC 5.3.1.9). Genes: pgi (G7078_05770, A0A6G7ZN39)
  alpha-D-glucose 6-phosphate = beta-D-fructose 6-phosphate [RHEA:11816]

Sub-pathway: D-glyceraldehyde 3-phosphate from glycerone phosphate
Step 1 of 1: triose-phosphate isomerase (EC 5.3.1.1). Genes: tpiA (G7078_05115, A0A6G7ZMT3)
  D-glyceraldehyde 3-phosphate = dihydroxyacetone phosphate [RHEA:18585]

Sub-pathway: pyruvate from D-glyceraldehyde 3-phosphate
Step 2 of 5: phosphoglycerate kinase (EC 2.7.2.3). Genes: pgk (G7078_04915, A0A6G7ZMI5)
  (2R)-3-phosphoglycerate + ATP = (2R)-3-phospho-glyceroyl phosphate + ADP [RHEA:14801]
Step 3 of 5: phosphoglycerate mutase (2,3-diphosphoglycerate-dependent) (EC 5.4.2.11); phosphoglycerate mutase (2,3-diphosphoglycerate-independent) (EC 5.4.2.12). Genes: gpmA (G7078_10720, A0A6G7ZQI6)
  (2R)-2-phosphoglycerate = (2R)-3-phosphoglycerate [RHEA:15901]
Step 4 of 5: phosphopyruvate hydratase (EC 4.2.1.11). Genes: eno (G7078_05970, A0A6G7ZN26)
  (2R)-2-phosphoglycerate = phosphoenolpyruvate + H2O [RHEA:10164]
Step 5 of 5: pyruvate kinase (EC 2.7.1.40). Genes: pyk (G7078_03290, A0A6G7ZLW5)
  pyruvate + ATP = phosphoenolpyruvate + ADP + H(+) [RHEA:18157]

Not placed at a step:
Other members. Genes: G7078_04920 (A0A6G7ZMP1)
